Carbohydrate-active enzymes of one genome, by CAZy family (locus or protein name [GenBank protein]).
Glycoside Hydrolases (GH) in 53 proteins; GlycosylTransferases (GT) in 56 proteins; Polysaccharide Lyases (PL) in 1 proteins; Carbohydrate Esterases (CE) in 3 proteins; Carbohydrate-Binding Modules (CBM) in 9 proteins

GH1
  SAMN04489721_2686 [SDT17690.1]
  SAMN04489721_0853 [SDS15116.1]
GH2
  SAMN04489721_3006 [SDT28738.1]
GH3
  SAMN04489721_2000 [SDS83745.1]
  SAMN04489721_2103 [SDS89294.1]
  SAMN04489721_0700 [SDS05457.1]
  SAMN04489721_1130 [SDS32759.1]
  SAMN04489721_0302 [SDR79552.1]
GH3+GH78
  SAMN04489721_2260 [SDS97270.1]
GH5
  SAMN04489721_1976 [SDS82590.1]
GH10
  SAMN04489721_3014 [SDT28947.1]
  SAMN04489721_2018 [SDS84609.1]
GH13
  SAMN04489721_2652 [SDT16074.1]
  SAMN04489721_0847 [SDS14801.1]
  SAMN04489721_2545 [SDT11053.1]
  SAMN04489721_0909 [SDS18799.1]
  SAMN04489721_2075 [SDS87789.1]
  SAMN04489721_2555 [SDT11428.1]
  SAMN04489721_2541 [SDT10905.1]
  SAMN04489721_3359 [SDT37423.1]
GH13+GH13
  SAMN04489721_2591 [SDT13152.1]
GH15
  SAMN04489721_2645 [SDT15823.1]
  SAMN04489721_2662 [SDT16695.1]
  SAMN04489721_2646 [SDT15864.1]
GH16
  SAMN04489721_2427 [SDT05811.1]
GH36
  SAMN04489721_2554 [SDT11389.1]
GH39
  SAMN04489721_0698 [SDS05265.1]
GH42
  SAMN04489721_3478 [SDT40241.1]
  SAMN04489721_2055 [SDS86912.1]
  SAMN04489721_2317 [SDT00277.1]
GH43
  SAMN04489721_0130 [SDR73599.1]
GH43+CBM91
  SAMN04489721_0697 [SDS05190.1]
GH43+GH43
  SAMN04489721_0131 [SDR73624.1]
GH51
  SAMN04489721_1977 [SDS82666.1]
GH53+CBM61
  SAMN04489721_3477 [SDT40217.1]
GH63
  SAMN04489721_2322 [SDT00506.1]
GH65
  SAMN04489721_2875 [SDT24489.1]
GH78
  SAMN04489721_2704 [SDT18423.1]
  SAMN04489721_2699 [SDT18190.1]
GH91
  SAMN04489721_3449 [SDT39494.1]
GH106
  SAMN04489721_0702 [SDS05577.1]
GH130
  SAMN04489721_1413 [SDS49464.1]
GH176
  SAMN04489721_3130 [SDT31984.1]
GHnc
  SAMN04489721_2283 [SDS98510.1]
  SAMN04489721_3451 [SDT39561.1]
  SAMN04489721_2460 [SDT07438.1]
GT1
  SAMN04489721_1033 [SDS26579.1]
  SAMN04489721_2208 [SDS94580.1]
  SAMN04489721_3357 [SDT37373.1]
  SAMN04489721_2677 [SDT17346.1]
GT2
  SAMN04489721_0071 [SDR71839.1]
  SAMN04489721_3038 [SDT29628.1]
  SAMN04489721_1898 [SDS77981.1]
  SAMN04489721_1386 [SDS47729.1]
  SAMN04489721_1790 [SDS72063.1]
  SAMN04489721_3024 [SDT29192.1]
  SAMN04489721_1785 [SDS71760.1]
  SAMN04489721_1805 [SDS72754.1]
  SAMN04489721_1774 [SDS71148.1]
  SAMN04489721_1806 [SDS72800.1]
  SAMN04489721_0639 [SDS01113.1]
  SAMN04489721_1934 [SDS80107.1]
  SAMN04489721_3234 [SDT34630.1]
GT2+GT4
  SAMN04489721_1775 [SDS71223.1]
GT4
  SAMN04489721_3025 [SDT29215.1]
  SAMN04489721_3402 [SDT38433.1]
  SAMN04489721_0076 [SDR71972.1]
  SAMN04489721_1799 [SDS72423.1]
  SAMN04489721_1147 [SDS33710.1]
  SAMN04489721_1263 [SDS40319.1]
  SAMN04489721_1795 [SDS72266.1]
  SAMN04489721_3320 [SDT36574.1]
  SAMN04489721_3005 [SDT28718.1]
  SAMN04489721_3040 [SDT29675.1]
  SAMN04489721_3039 [SDT29648.1]
  SAMN04489721_3035 [SDT29548.1]
  SAMN04489721_3041 [SDT29697.1]
  SAMN04489721_2678 [SDT17386.1]
  SAMN04489721_1141 [SDS33315.1]
  SAMN04489721_3043 [SDT29840.1]
  SAMN04489721_1403 [SDS48874.1]
  SAMN04489721_1807 [SDS72861.1]
  SAMN04489721_3042 [SDT29816.1]
  SAMN04489721_3046 [SDT29909.1]
GT4+GT2+GT4
  SAMN04489721_3044 [SDT29864.1]
GT20
  SAMN04489721_0773 [SDS09838.1]
GT28
  SAMN04489721_1337 [SDS44684.1]
GT35
  SAMN04489721_0911 [SDS19007.1]
GT39
  SAMN04489721_0468 [SDR89630.1]
GT51
  SAMN04489721_1927 [SDS79783.1]
  SAMN04489721_0809 [SDS12194.1]
GT119
  SAMN04489721_1338 [SDS44737.1]
  SAMN04489721_2879 [SDT24708.1]
GTnc
  SAMN04489721_1786 [SDS71821.1]
  SAMN04489721_1801 [SDS72532.1]
  SAMN04489721_1767 [SDS70785.1]
  SAMN04489721_3037 [SDT29611.1]
  SAMN04489721_0641 [SDS01206.1]
  SAMN04489721_1802 [SDS72605.1]
  SAMN04489721_0999 [SDS23887.1]
PL31
  SAMN04489721_0073 (fragment) [SDR71888.1]
CE4
  SAMN04489721_3134 [SDT32113.1]
  SAMN04489721_2001 [SDS83795.1]
CE9
  SAMN04489721_0310 [SDR79992.1]
CBM6
  SAMN04489721_3125 [SDT31802.1]
CBM11+CBM11+GH16
  SAMN04489721_3237 [SDT34709.1]
CBM48+GH13
  SAMN04489721_2651 [SDT16037.1]
  SAMN04489721_2653 [SDT16160.1]
  SAMN04489721_0913 [SDS19127.1]
  SAMN04489721_0908 [SDS18756.1]
CBM50+CBM50+GH184
  SAMN04489721_1350 [SDS45537.1]

Name of this entry: Agromyces flavus CPCC 202695.